EMBL GEMs Bifidobacterium mongoliense DSM 21395: Reactions with no subsystem
Organism: Bifidobacterium mongoliense DSM 21395
14 reactions and 9 genes.

- L-Glutamate + Mercaptopyruvate -> 2-Oxoglutarate + L-Cysteine in the cytosol. Cysteine transaminase irreversible (EC 2.6.1.3), no gene assigned.
- 0.000215957 10-Formyltetrahydrofolate + 0.497466 L-Alanine + 0.000215957 S-Adenosyl-L-methionine + 0.286451 L-Arginine + 0.233442 L-Asparagine + 0.233442 L-Aspartate + 52.4155 ATP + 0.00504062 Calcium + 0.00504062 Chloride + 0.000557809 CoA + 9.68419e-05 Co2+ + 0.129292 CTP + 0.000686609 Cu2+ + 0.0886878 L-Cysteine + 0.0253397 DATP + 0.0261638 DCTP + 0.0261638 DGTP + 0.0253397 DTTP + 0.000215957 FAD + 0.00650293 Fe2+ + 0.00756142 Fe3+ + 0.254849 L-Glutamine + 0.254849 L-Glutamate + 0.59329 Glycine + 0.208303 GTP + 47.0666 H2O + 0.0917461 L-Histidine + 0.281354 L-Isoleucine + 0.189029 Potassium + 0.436303 L-Leucine + 0.332324 L-Lysine + 0.148832 L-Methionine + 0.00840103 Magnesium + 0.000215957 5,10-Methylenetetrahydrofolate + 0.000669178 Mn2+ + 9.68419e-05 Menaquinol 8 + 0.00177318 NAD+ + 0.000432883 NADP+ + 0.179414 L-Phenylalanine + 0.214074 L-Proline + 0.000215957 Pyridoxal 5'-phosphate + 0.000215957 Riboflavin + 0.208977 L-Serine + 0.004201 Sulfate + 0.000215957 5,6,7,8-Tetrahydrofolate + 0.000215957 Thiamine diphosphate + 0.245675 L-Threonine + 0.0550478 L-Tryptophan + 0.133541 L-Tyrosine + 0.0968419 Undecaprenyl-diphospho-N-acetylmuramoyl-(N-acetylglucosamine)-L-ala-D-glu-meso-2,6-diaminopimeloyl-D-ala-D-ala + 0.139553 UTP + 0.409798 L-Valine + 0.000330231 Zinc -> 52.2462 ADP + 52.2462 H+ + 52.242 Phosphate + 0.749462 Diphosphate in the cytosol. Biomass reaction, no gene assigned.
- Oxidized glutathione + 2 H2O <-> 2 Reduced glutathione + Hydrogen peroxide in the extracellular space. Glutathione peroxidase, encoded by OU17_RS02475.
- H+ + Bicarbonate <-> Carbonic acid in the cytosol. Carboxylic acid dissociation, no gene assigned.
- Acetoacetyl-CoA + H+ + NADH <-> NAD+ + S 3 Hydroxybutyryl CoA in the cytosol. 3 hydroxyacyl CoA dehydrogenase  acetoacetyl CoA, encoded by WP_051918037.1.
- S 3 Hydroxybutyryl CoA <-> Crotonoyl-CoA + H2O in the cytosol. 3 hydroxyacyl CoA dehydratase  3 hydroxybutanoyl CoA, no gene assigned.
- 2-Hydroxyhepta-2-4-dienedioate <-> 2-Oxohept-3-ene-1,7-dioate in the cytosol. 2-hydroxyhepta-2,4-diene-1,7-dioate isomerase, no gene assigned.
- Acetoacetyl-CoA + Acetyl-CoA + H2O -> CoA + H+ + Hydroxymethylglutaryl CoA in the cytosol. Hydroxymethylglutaryl CoA synthase (ir) (EC 2.3.3.10), encoded by WP_033512460.1.
- 2 H+ + 2 NADPH + Hydroxymethylglutaryl CoA -> CoA + 2 NADP+ + R Mevalonate in the cytosol. Hydroxymethylglutaryl CoA reductase (ir) (EC 1.1.1.34), encoded by WP_051917755.1.
- (S)-2-Acetolactate + H+ + NADPH -> (R)-2,3-Dihydroxy-3-methylbutanoate + NADP+ in the cytosol. Acetohydroxy acid isomeroreductase (EC 1.1.1.86), encoded by ilvC.
- Nicotinate D-ribonucleotide + Diphosphate <-> H+ + Nicotinate + 5-Phospho-alpha-D-ribose 1-diphosphate in the cytosol. Nicotinate phosphoribosyltransferase, encoded by OU17_RS05315.
- 3-Phospho-D-glyceroyl phosphate + ADP <-> 3-Phospho-D-glycerate + ATP in the cytosol. Phosphoglycerate kinase, encoded by OU17_RS03890.
- 3-Phospho-D-glycerate <-> D-Glycerate 2-phosphate in the cytosol. Phosphoglycerate mutase (EC 5.4.2.12), encoded by OU17_RS03405.
- D-Glucose 6-phosphate + H2O -> D-Glucose + Phosphate in the cytosol. PPGKr (EC 3.1.3.9), encoded by ppgK.